MapMan bin: Protein biosynthesis > ribosome biogenesis > large ribosomal subunit (LSU) > LSU processome > pre-60S ribosomal subunit nuclear assembly > PES-BOP1-WDR12 (PeBoW) complex > component WDR12
Species: Marchantia polymorpha
Database: MapMan bin assignment (PLAZA 5.0)
Identifier: 17.1.2.2.1.10.3
Parent bin: Protein biosynthesis > ribosome biogenesis > large ribosomal subunit (LSU) > LSU processome > pre-60S ribosomal subunit nuclear assembly > PES-BOP1-WDR12 (PeBoW) complex

Genes assigned to this bin (1):
- Mapoly0212s0005
